Organism: Oryza brachyantha
Source: MapMan bin assignment (PLAZA 5.0)

Chaperone component (1):
LOC102720953

Membrane anchor component PEX3 (1):
- OB09G13450

PEX3-recruiting component PEX16 (1):
- LOC102714530 (peroxisome biogenesis protein 16)

MapMan bin: Protein translocation > peroxisome > PEX19 insertion system
Identifier: 23.4.2
Parent bin: Protein translocation > peroxisome
Child terms with annotated genes: Protein translocation > peroxisome > PEX19 insertion system > chaperone component PEX19 (1); Protein translocation > peroxisome > PEX19 insertion system > membrane anchor component PEX3 (1); Protein translocation > peroxisome > PEX19 insertion system > PEX3-recruiting component PEX16 (1)
